Organism: Capsicum baccatum. Proteins placed by automatic annotation (unreviewed entries).

Sub-pathway: pyridoxal 5'-phosphate from pyridoxamine 5'-phosphate
Step 1 of 1: NAD(P)H-hydrate epimerase (EC 5.1.99.6). Genes: CQW23_28050 (A0A2G2VFG5)
  (6R)-NADHX = (6S)-NADHX [RHEA:32215]
  (6R)-NADPHX = (6S)-NADPHX [RHEA:32227]
Step 1 of 1: NAD(P)H-hydrate epimerase (EC 5.1.99.6). Genes: CQW23_28048 (A0A2G2VFE6)
  (6R)-NADPHX = (6S)-NADPHX [RHEA:32227]
  (6R)-NADHX = (6S)-NADHX [RHEA:32215]

Pathway: pyridoxal 5'-phosphate salvage (cofactor metabolism) in Capsicum baccatum.
